Membrane Lipid Metabolism in Acinetobacter bouvetii DSM 14964 CIP 107468
Subsystem of EMBL GEMs Acinetobacter bouvetii DSM 14964 CIP 107468, a genome-scale metabolic model of Acinetobacter bouvetii DSM 14964 CIP 107468. It holds 47 reactions and 32 genes.
The model file names no subsystems; reactions are grouped by the subsystem or pathway that their identifiers have in BiGG, VMH, KEGG or MetaCyc, so a group may be only a fragment of its pathway.

1. Acyl-CoA dehydrogenase (butanoyl-CoA), EC 1.3.99.3
   Butanoyl-CoA + FAD <-> Crotonoyl-CoA + FADH2  (cytosol)
   Genes: WP_005007202.1 or WP_005008802.1 or WP_005009209.1 or WP_005012714.1 or WP_005012949.1

2. 3-hydroxyacyl-CoA dehydratase (3-hydroxybutanoyl-CoA), EC 4.2.1.55
   (S)-3-Hydroxybutanoyl-CoA <-> Crotonoyl-CoA + H2O  (cytosol)
   Genes: WP_005006930.1 or WP_005008693.1 or WP_005012569.1

3. Acyl-CoA dehydrogenase (hexanoyl-CoA), EC 1.3.99.3
   FAD + Hexanoyl-CoA (n-C6:0CoA) <-> FADH2 + Trans-Hex-2-enoyl-CoA  (cytosol)
   Genes: WP_005007202.1 or WP_005008802.1 or WP_005009209.1 or WP_005012714.1 or WP_005012949.1

4. 3-hydroxyacyl-CoA dehydratase (3-hydroxyhexanoyl-CoA), EC 4.2.1.74
   (S)-3-Hydroxyhexanoyl-CoA <-> H2O + Trans-Hex-2-enoyl-CoA  (cytosol)
   Genes: WP_005006930.1 or WP_005008693.1 or WP_005012569.1

5. Acyl-CoA dehydrogenase (octanoyl-CoA), EC 1.3.99.3
   FAD + Octanoyl-CoA (n-C8:0CoA) <-> FADH2 + Trans-Oct-2-enoyl-CoA  (cytosol)
   Genes: WP_005007202.1 or WP_005008802.1 or WP_005012714.1 or WP_005012949.1

6. 3-hydroxyacyl-CoA dehydratase (3-hydroxyoctanoyl-CoA), EC 4.2.1.74
   (S)-3-Hydroxyoctanoyl-CoA <-> H2O + Trans-Oct-2-enoyl-CoA  (cytosol)
   Genes: WP_005006930.1 or WP_005008693.1 or WP_005012569.1

7. Acyl-CoA dehydrogenase (dodecanoyl-CoA), EC 1.3.99.3
   Dodecanoyl-CoA (n-C12:0CoA) + FAD -> Trans-Dodec-2-enoyl-CoA + FADH2  (cytosol)
   Genes: WP_005007202.1 or WP_005008802.1 or WP_005012714.1 or WP_005012949.1

8. 3-hydroxyacyl-CoA dehydratase (3-hydroxydodecanoyl-CoA), EC 4.2.1.74
   (S)-3-Hydroxydodecanoyl-CoA <-> Trans-Dodec-2-enoyl-CoA + H2O  (cytosol)
   Genes: WP_005006930.1 or WP_005008693.1

9. Acyl-CoA dehydrogenase (tetradecanoyl-CoA), EC 1.3.99.3
   FAD + Tetradecanoyl-CoA (n-C14:0CoA) <-> FADH2 + Trans-Tetradec-2-enoyl-CoA  (cytosol)
   Genes: WP_005007202.1 or WP_005008802.1 or WP_005012714.1 or WP_005012949.1

10. 3-cis-2-trans-enoyl-CoA isomerase, EC 5.3.3.8
   Tetradecenoyl-CoA (n-C14:1CoA) <-> Trans-Tetradec-2-enoyl-CoA  (cytosol)
   Genes: WP_005008060.1 or WP_005008693.1

11. 3-hydroxyacyl-CoA dehydratase (3-hydroxytetradecanoyl-CoA), EC 4.2.1.74
   (S)-3-Hydroxytetradecanoyl-CoA <-> H2O + Trans-Tetradec-2-enoyl-CoA  (cytosol)
   Genes: WP_005006930.1 or WP_005008693.1 or WP_005012569.1

12. Acyl-CoA dehydrogenase (octadecanoyl-CoA)
   FAD + Stearoyl-CoA (n-C18:0CoA) <-> FADH2 + Trans-Octadec-2-enoyl-CoA  (cytosol)
   Genes: WP_005007202.1 or WP_005008802.1 or WP_005012714.1 or WP_005012949.1

13. 3-cis-2-trans-enoyl-CoA isomerase, EC 5.3.3.8
   Octadecenoyl-CoA (n-C18:1CoA) <-> Trans-Octadec-2-enoyl-CoA  (cytosol)
   Genes: WP_005008060.1 or WP_005008693.1

14. 3-hydroxyacyl-CoA dehydratase (3-hydroxyoctadecanoyl-CoA), EC 4.2.1.134
   (S)-3-Hydroxyoctadecanoyl-CoA <-> H2O + Trans-Octadec-2-enoyl-CoA  (cytosol)
   Genes: WP_005008693.1

15. 3-cis-2-trans-enoyl-CoA isomerase, EC 5.3.3.8
   Hexadecenoyl-CoA (n-C16:1CoA) <-> Trans-Hexadec-2-enoyl-CoA  (cytosol)
   Genes: WP_005008060.1 or WP_005008693.1

16. Acyl-CoA dehydrogenase (hexadecanoyl-CoA), EC 1.3.99.3
   FAD + Palmitoyl-CoA (n-C16:0CoA) <-> FADH2 + Trans-Hexadec-2-enoyl-CoA  (cytosol)
   Genes: WP_005007202.1 or WP_005008802.1 or WP_005012714.1 or WP_005012949.1

17. 3-hydroxyacyl-CoA dehydratase (3-hydroxyhexadecanoyl-CoA), EC 4.2.1.74
   (S)-3-Hydroxyhexadecanoyl-CoA <-> H2O + Trans-Hexadec-2-enoyl-CoA  (cytosol)
   Genes: WP_005006930.1 or WP_005008693.1 or WP_005012569.1

18. 3-hydroxyacyl-CoA dehydratase (3-hydroxydecanoyl-CoA), EC 4.2.1.74
   (S)-3-Hydroxydecanoyl-CoA <-> Trans-Dec-2-enoyl-CoA + H2O  (cytosol)
   Genes: WP_005006930.1 or WP_005008693.1 or WP_005012569.1

19. Acyl-CoA dehydrogenase (decanoyl-CoA), EC 1.3.99.3
   Decanoyl-CoA (n-C10:0CoA) + FAD <-> Trans-Dec-2-enoyl-CoA + FADH2  (cytosol)
   Genes: WP_005007202.1 or WP_005008802.1 or WP_005012714.1 or WP_005012949.1

20. 3-hydroxyacyl-CoA dehydrogenase (acetoacetyl-CoA), EC 1.1.1.35
   (S)-3-Hydroxybutanoyl-CoA + NAD+ -> Acetoacetyl-CoA + H+ + NADH  (cytosol)
   Genes: WP_005006930.1 or WP_005008060.1 or WP_005009206.1

21. Acetyl-CoA C-acetyltransferase, EC 2.3.1.9
   2 Acetyl-CoA <-> Acetoacetyl-CoA + CoA  (cytosol)
   Genes: WP_005006929.1 or WP_005007785.1 or WP_005009119.1 or WP_005009756.1 or WP_005009823.1

22. 3-ketoacyl-CoA thiolase, EC 2.3.1.9
   Acetoacetyl-CoA + CoA -> 2 Acetyl-CoA  (cytosol)
   Genes: WP_005006929.1 or WP_005007816.1 or WP_005009119.1

23. Acetyl-CoA C-acyltransferase (butanoyl-CoA) (r), EC 2.3.1.9
   Acetyl-CoA + Butanoyl-CoA <-> 3-Oxohexanoyl-CoA + CoA  (cytosol)
   Genes: WP_005006929.1 or WP_005007785.1 or WP_005009119.1 or WP_005009756.1

24. Acetyl-CoA C-acyltransferase (hexanoyl-CoA) (r), EC 2.3.1.9
   Acetyl-CoA + Hexanoyl-CoA (n-C6:0CoA) <-> 3-Oxooctanoyl-CoA + CoA  (cytosol)
   Genes: WP_005006929.1 or WP_005007785.1 or WP_005009119.1 or WP_005009756.1

25. Acetyl-CoA C-acyltransferase (octanoyl-CoA) (r), EC 2.3.1.9
   Acetyl-CoA + Octanoyl-CoA (n-C8:0CoA) <-> 3-Oxodecanoyl-CoA + CoA  (cytosol)
   Genes: WP_005006929.1 or WP_005007785.1 or WP_005009119.1 or WP_005009756.1

26. Acetyl-CoA C-acyltransferase (dodecanoyl-CoA) (r), EC 2.3.1.9
   Acetyl-CoA + Dodecanoyl-CoA (n-C12:0CoA) <-> 3-Oxotetradecanoyl-CoA + CoA  (cytosol)
   Genes: WP_005006929.1 or WP_005007785.1 or WP_005009119.1 or WP_005009756.1

27. 3-hydroxyacyl-CoA dehydrogenase (3-oxotetradecanoyl-CoA), EC 1.1.1.35
   3-Oxotetradecanoyl-CoA + H+ + NADH <-> (S)-3-Hydroxytetradecanoyl-CoA + NAD+  (cytosol)

28. 3-hydroxyacyl-CoA dehydrogenase (3-oxotetradecanoyl-CoA), EC 1.1.1.35
   (S)-3-Hydroxytetradecanoyl-CoA + NAD+ -> 3-Oxotetradecanoyl-CoA + H+ + NADH  (cytosol)
   Genes: WP_005006930.1 or WP_005008060.1 or WP_005009206.1

29. Acetyl-CoA C-acyltransferase (tetradecanoyl-CoA) (r), EC 2.3.1.9
   Acetyl-CoA + Tetradecanoyl-CoA (n-C14:0CoA) <-> 3-Oxohexadecanoyl-CoA + CoA  (cytosol)
   Genes: WP_005006929.1 or WP_005007785.1 or WP_005009119.1 or WP_005009756.1

30. Acetyl-CoA acyltransferase (hexadecanoyl-CoA), (r)
   3-Oxooctadecanoyl-CoA + CoA <-> Acetyl-CoA + Palmitoyl-CoA (n-C16:0CoA)  (cytosol)
   Genes: WP_005006929.1 or WP_005007785.1 or WP_005009119.1 or WP_005009756.1

31. Acetyl-CoA carboxylase, EC 6.4.1.2
   Acetyl-CoA + ATP + Bicarbonate -> ADP + H+ + Malonyl-CoA + Phosphate  (cytosol)
   Genes: WP_005007576.1 and WP_005010083.1 and WP_005010084.1 and WP_005012759.1

32. Malonyl-CoA-ACP transacylase, EC 2.3.1.86
   Acyl carrier protein + Malonyl-CoA <-> CoA + Malonyl-[acyl-carrier protein]  (cytosol)
   Genes: WP_005011846.1 or (WP_005011841.1 and WP_005011846.1)

33. Beta-ketoacyl-ACP synthase, EC 2.3.1.86
   Acetyl-ACP + H+ + Malonyl-[acyl-carrier protein] -> Acyl carrier protein + Acetoacetyl-ACP + CO2  (cytosol)
   Genes: WP_005009626.1 or WP_005010721.1 or WP_005011818.1 or WP_005012609.1 or WP_005012614.1 or (WP_005009626.1 and WP_005012609.1)

34. Acetyl-CoA ACP transacylase, EC 2.3.1.86
   Acyl carrier protein + Acetyl-CoA <-> Acetyl-ACP + CoA  (cytosol)
   Genes: WP_005009626.1 or WP_005010721.1 or WP_005011818.1 or WP_005012609.1 or WP_005012614.1 or (WP_005010721.1 and WP_005011841.1)

35. Beta-ketoacyl-ACP synthase (2), EC 2.3.1.180
   Acetyl-CoA + H+ + Malonyl-[acyl-carrier protein] -> Acetoacetyl-ACP + CO2 + CoA  (cytosol)
   Genes: WP_005009626.1 or WP_005010721.1 or WP_005012609.1 or WP_005012614.1 or (WP_005009626.1 and WP_005012609.1)

36. 3-hydroxy-myristoyl-ACP synthesis
   Dodecanoyl-ACP (n-C12:0ACP) + 2 H+ + Malonyl-[acyl-carrier protein] + NADPH -> (R)-3-Hydroxytetradecanoyl-[acyl-carrier protein] + Acyl carrier protein + CO2 + NADP+  (cytosol)
   Genes: (WP_005011818.1 and WP_005011843.1) or (WP_005011843.1 and WP_005012614.1) or (WP_005009120.1 and WP_005009626.1 and WP_005012609.1) or (WP_005009228.1 and WP_005009626.1 and WP_005012609.1) or (WP_005009626.1 and WP_005012149.1 and WP_005012609.1)

37. Malonyl-ACP decarboxylase, EC 4.1.1.87
   H+ + Malonyl-[acyl-carrier protein] -> Acetyl-ACP + CO2  (cytosol)
   Genes: WP_005009626.1 or WP_005010721.1 or WP_005011818.1 or WP_005012609.1 or WP_005012614.1

38. 3-hydroxyacyl-CoA dehydrogenase (3-oxohexanoyl-CoA), EC 1.1.1.35
   (S)-3-Hydroxyhexanoyl-CoA + NAD+ -> 3-Oxohexanoyl-CoA + H+ + NADH  (cytosol)
   Genes: WP_005006930.1 or WP_005008060.1 or WP_005009206.1

39. 3-hydroxyacyl-CoA dehydrogenase (3-oxooctanoyl-CoA), EC 1.1.1.35
   (S)-3-Hydroxyoctanoyl-CoA + NAD+ -> 3-Oxooctanoyl-CoA + H+ + NADH  (cytosol)
   Genes: WP_005006930.1 or WP_005008060.1 or WP_005009206.1

40. 3-hydroxyacyl-CoA dehydrogenase (3-oxodecanoyl-CoA), EC 1.1.1.35
   (S)-3-Hydroxydecanoyl-CoA + NAD+ -> 3-Oxodecanoyl-CoA + H+ + NADH  (cytosol)
   Genes: WP_005006930.1 or WP_005008060.1 or WP_005009206.1

41. 3-hydroxyacyl-CoA dehydrogenase (3-oxododecanoyl-CoA), EC 1.1.1.35
   (S)-3-Hydroxydodecanoyl-CoA + NAD+ -> 3-Oxododecanoyl-CoA + H+ + NADH  (cytosol)
   Genes: WP_005006930.1 or WP_005008060.1 or WP_005009206.1

42. Acetyl-CoA C-acyltransferase (decanoyl-CoA) (r), EC 2.3.1.9
   3-Oxododecanoyl-CoA + CoA -> Acetyl-CoA + Decanoyl-CoA (n-C10:0CoA)  (cytosol)
   Genes: WP_005006929.1 or WP_005007785.1 or WP_005009119.1 or WP_005009756.1

43. 3-hydroxyacyl-CoA dehydrogenase (3-oxohexadecanoyl-CoA), EC 1.1.1.35
   (S)-3-Hydroxyhexadecanoyl-CoA + NAD+ -> 3-Oxohexadecanoyl-CoA + H+ + NADH  (cytosol)
   Genes: WP_005006930.1 or WP_005008060.1 or WP_005009206.1

44. CDP-Diacylglycerol pyrophostatase (Ecoli)
   H2O + 0.02 CDPdiacylglycerol (E coli) -> CMP + 2 H+ + 0.02 Phosphatidate (E.coli)  (cytosol)

45. CDP-Diacylglycerol synthetase (Ecoli)
   CTP + H+ + 0.02 Phosphatidate (E.coli) <-> Diphosphate + 0.02 CDPdiacylglycerol (E coli)  (cytosol)
   Genes: WP_005010365.1

46. 3-hydroxyacyl-CoA dehydrogenase (3-oxooctadecanoyl-CoA), peroxisomal, EC 1.1.1.35
   3-Oxooctadecanoyl-CoA + H+ + NADH <-> (S)-3-Hydroxyoctadecanoyl-CoA + NAD+  (cytosol)

47. 3-hydroxyacyl-CoA dehydrogenase (3-oxooctadecanoyl-CoA), EC 1.1.1.35
   (S)-3-Hydroxyoctadecanoyl-CoA + NAD+ -> 3-Oxooctadecanoyl-CoA + H+ + NADH  (cytosol)
   Genes: WP_005008060.1

Genes: WP_005006929.1, WP_005007785.1, WP_005009119.1, WP_005009756.1, WP_005009823.1, WP_005007576.1, WP_005010083.1, WP_005010084.1, WP_005012759.1, WP_005007202.1, WP_005008802.1, WP_005009209.1, WP_005012714.1, WP_005012949.1, WP_005009626.1, WP_005010721.1, WP_005011818.1, WP_005012609.1, WP_005012614.1, WP_005011841.1, WP_005008060.1, WP_005008693.1, WP_005010365.1, WP_005006930.1, WP_005012569.1, WP_005009206.1, WP_005011843.1, WP_005009120.1, WP_005009228.1, WP_005012149.1, WP_005007816.1, WP_005011846.1